Receptor: Ceacam1
Organism: Rattus norvegicus
Protein name: Cell adhesion molecule CEACAM1

Ligands in cell-cell communication lists:
1. Ceacam1 (Cell adhesion molecule CEACAM1): listed by ConnectomeDB2025; inferred from the human pair; PMID 11520797
2. Ceacam6: listed by ConnectomeDB2025; inferred from the human pair; PMID 35141051